(R)-mevalonate degradation in Oceanobacillus halophilus

Class: Metabolic intermediate metabolism. Proteins placed by automatic annotation (unreviewed entries).

Sub-pathway: (S)-3-hydroxy-3-methylglutaryl-CoA from (R)-mevalonate
Step 1 of 1: hydroxymethylglutaryl-CoA reductase (EC 1.1.1.88). Genes: D8M06_18155 (A0A494ZSL3)
  (R)-mevalonate + 2 NAD(+) + CoA = (3S)-3-hydroxy-3-methylglutaryl-CoA + 2 NADH + 2 H(+) [RHEA:14833]
